Organism: Fragaria vesca
Source: MapMan bin assignment (PLAZA 5.0)

Genes assigned to this bin (3):
- FvH4_2g23790
- FvH4_2g23800
- FvH4_2g23801

MapMan bin: Amino acid metabolism > amino acid racemization > PLP-independent amino acid racemase
Identifier: 4.3.2
Parent bin: Amino acid metabolism > amino acid racemization
